MapMan bin: Chromatin organisation > post-translational histone modification > histone methylation > lysine methylation
Species: Glycine max
Database: MapMan bin assignment (MapMan store resource 533)
Identifier: 12.3.1.1
Parent bin: Chromatin organisation > post-translational histone modification > histone methylation
Child terms with annotated genes: Chromatin organisation > post-translational histone modification > histone methylation > lysine methylation > COMPASS histone trimethylation complex (13); Chromatin organisation > post-translational histone modification > histone methylation > lysine methylation > class-I histone methyltransferase activities (49); Chromatin organisation > post-translational histone modification > histone methylation > lysine methylation > class-II histone methyltransferase (ASH) (8); Chromatin organisation > post-translational histone modification > histone methylation > lysine methylation > class-III histone methyltransferase (Trx) (15); Chromatin organisation > post-translational histone modification > histone methylation > lysine methylation > class-IV histone methyltransferase (ATXR5/6) (5); Chromatin organisation > post-translational histone modification > histone methylation > lysine methylation > class-V histone methyltransferase (Suv) (13); Chromatin organisation > post-translational histone modification > histone methylation > lysine methylation > class-VI histone methyltransferase (SMYD) (9); Chromatin organisation > post-translational histone modification > histone methylation > lysine methylation > histone H3K9 methylation (5); Chromatin organisation > post-translational histone modification > histone methylation > lysine methylation > histone H3K36 methylation (10)

Chromatin organisation > post-translational histone modification > histone methylation > lysine methylation > COMPASS histone trimethylation complex (13):
LOC100818094 LOC100816297 LOC100811475 LOC100786748 LOC100795103 LOC100810444 LOC100796715 LOC100785519 LOC100816796 LOC100794027 LOC100807825 LOC100798080 LOC100818581

Chromatin organisation > post-translational histone modification > histone methylation > lysine methylation > class-I histone methyltransferase activities (49):
- LOC100814462 (polycomb group protein EMBRYONIC FLOWER 2)
- LOC100785989 (2-oxoglutarate and iron-dependent oxygenase domain-containing protein CP2)
- MYB85 (MYB transcription factor MYB85)
- LOC100127416 (MSI1)
- LOC100817435 (uncharacterized protein At1g51745)
- LOC100779583 (telomere repeat-binding factor 2)
- LOC100812049 (2-oxoglutarate and iron-dependent oxygenase domain-containing protein CP2)
- LOC100808730 (histone-lysine N-methyltransferase EZA1)
- LOC100820128 (VIN3-like protein 2)
- glyma.19g216600
- MYB55 (MYB transcription factor)
- LOC100780698 (telomere repeat-binding factor 1)
- LOC100819331 (VIN3-like protein 2)
- LOC100780157 (VIN3-like protein 1)
- LOC102663205 (uncharacterized LOC102663205)
- LOC100811137 (protein BLISTER)
- LOC100795451 (histone-lysine N-methyltransferase EZA1)
- LOC100788459 (histone-lysine N-methyltransferase EZ1)
- LOC100815591 (polycomb group protein EMBRYONIC FLOWER 2)
- LOC100785120 (polycomb group protein FIE1)
- LOC100796539 (telomere repeat-binding factor 2)
- LOC100803255 (2-oxoglutarate and iron-dependent oxygenase domain-containing protein ICU11)
- LOC102667517 (uncharacterized protein At1g51745)
- LOC100817279 (protein BLISTER)
- LOC100798154 (2-oxoglutarate and iron-dependent oxygenase domain-containing protein CP2)
- LOC100816782 (polycomb group protein EMBRYONIC FLOWER 2)
- LOC100127417 (FIE)
- LOC778165 (telomere repeat-binding factor 2)
- LOC100796217 (WD-40 repeat-containing protein MSI1)
- LOC100791821 (polycomb group protein FIE1)
- LOC100807112 (polycomb group protein EMBRYONIC FLOWER 2)
- LOC100791431 (histone-lysine N-methyltransferase EZA1)
- LOC106798111 (histone-lysine N-methyltransferase EZA1-like)
- LOC100816128 (VIN3-like protein 1)
- LOC100776590 (uncharacterized LOC100776590)
- LOC100818717 (2-oxoglutarate and iron-dependent oxygenase domain-containing protein CP2)
- LOC100816390 (2-oxoglutarate and iron-dependent oxygenase domain-containing protein CP2)
- LOC100798991 (polycomb group protein EMBRYONIC FLOWER 2)
- LOC100816714 (VIN3-like protein 1)
- LOC100815645 (VIN3-like protein 1)
- LOC100795288 (polycomb group protein FIE1)
- LOC100791879 (uncharacterized protein At1g51745)
- LOC102666378 (uncharacterized protein At1g51745)
- LOC100794721 (VIN3-like protein 2)
- LOC102669790 (uncharacterized protein At1g51745)
- LOC100799832 (histone-lysine N-methyltransferase CLF)
- LOC100785502 (VIN3-like protein 3)
- LOC102663865 (uncharacterized protein At1g51745)
- LOC100809840 (histone-lysine N-methyltransferase CLF)

Chromatin organisation > post-translational histone modification > histone methylation > lysine methylation > class-II histone methyltransferase (ASH) (8):
- LOC100794521 (histone-lysine N-methyltransferase ASHH3)
- LOC100795379 (histone-lysine N-methyltransferase ASHH2)
- LOC100791481 (histone-lysine N-methyltransferase ASHR3)
- LOC100808183 (histone-lysine N-methyltransferase ASHH3)
- LOC100804657 (histone-lysine N-methyltransferase ASHH1)
- glyma.20g168900
- glyma.01g064800
- LOC100778307 (histone-lysine N-methyltransferase ASHH2)

Chromatin organisation > post-translational histone modification > histone methylation > lysine methylation > class-III histone methyltransferase (Trx) (15):
LOC100775276, LOC100776205, LOC100781921, LOC100785063, LOC100793624, LOC100797346, LOC100804519, LOC100805708, LOC100806034, LOC100806736, LOC100808761, LOC100808923, LOC100811337, LOC100811960, LOC100815409

Chromatin organisation > post-translational histone modification > histone methylation > lysine methylation > class-IV histone methyltransferase (ATXR5/6) (5):
- LOC100791762 (histone-lysine N-methyltransferase ATXR6)
- LOC102669791 (histone-lysine N-methyltransferase ATXR6)
- LOC100808815 (probable Histone-lysine N-methyltransferase ATXR5)
- LOC100775247 (histone-lysine N-methyltransferase ATXR6)
- LOC100785817 (probable Histone-lysine N-methyltransferase ATXR5)

Chromatin organisation > post-translational histone modification > histone methylation > lysine methylation > class-V histone methyltransferase (Suv) (13):
LOC100776704, LOC100787369, LOC100786757, LOC100786871, LOC100778335, LOC100809678, glyma.19g247400, LOC100788602, LOC100819479, LOC100796495, LOC100815492, LOC100808203, LOC100802372

Chromatin organisation > post-translational histone modification > histone methylation > lysine methylation > class-VI histone methyltransferase (SMYD) (9):
LOC100808530, LOC100812233, LOC100801270, LOC100783406, LOC100781014, LOC100789518, LOC100803651, glyma.05g136500, glyma.06g109700

Chromatin organisation > post-translational histone modification > histone methylation > lysine methylation > histone H3K9 methylation (5):
- glyma.13g166000
- LOC100776895 (histone-lysine N-methyltransferase, H3 lysine-9 specific SUVH6)
- LOC100795584 (histone-lysine N-methyltransferase, H3 lysine-9 specific SUVH4)
- LOC100803378 (histone-lysine N-methyltransferase, H3 lysine-9 specific SUVH6)
- LOC100805605 (protein AGENET DOMAIN (AGD)-CONTAINING P1)

Chromatin organisation > post-translational histone modification > histone methylation > lysine methylation > histone H3K36 methylation (10):
glyma.10g296300 LOC100778307 LOC100780512 LOC100781999 LOC100789282 LOC100790519 LOC100791651 LOC100795379 LOC100807441 LOC100811828
